# Protein homeostasis > ubiquitin-proteasome system > ubiquitin-fold protein conjugation > ubiquitin conjugation (ubiquitylation) > ubiquitin-ligase E3 activities > RING-domain E3 ligase activities > E3 ubiquitin ligase (FLY)

Organism: Manihot esculenta
Source: MapMan bin assignment (MapMan store resource 540)

Genes assigned to this bin (1):
- LOC110629918 (transmembrane E3 ubiquitin-protein ligase FLY2)

Identifier: 19.2.2.1.4.3.8
Parent bin: Protein homeostasis > ubiquitin-proteasome system > ubiquitin-fold protein conjugation > ubiquitin conjugation (ubiquitylation) > ubiquitin-ligase E3 activities > RING-domain E3 ligase activities
